Gut microbiome atlas model msp_0957: Nitrotoluene degradation
Organism: unclassified Ruminococcaceae (metagenomic species pangenome msp_0957)
3 reactions.
The model file names no subsystems; reactions are grouped by the subsystem or pathway that their identifiers have in BiGG, VMH, KEGG or MetaCyc, so a group may be only a fragment of its pathway.

reaction | equation | compartment | EC | gene rule | PMID
rxn07804 | 2 NADPH + 2 H+ + Trinitrotoluene => H2O + 2 NADP + 4-Hydroxylamino-2,6-dinitrotoluene | cytosol | 1.-.-.- | - | -
rxn07807 | 2 NADH + 2 H+ + Trinitrotoluene => H2O + 2 NAD + 4-Hydroxylamino-2,6-dinitrotoluene | cytosol | 1.-.-.- | - | -
rxn07832 | 2 NADH + 2 H+ + Trinitrotoluene <=> H2O + 2 NAD + 2-Hydroxylamino-4,6-dinitrotoluene | cytosol | 1.-.-.- | - | -